D-gluconate degradation in Claviceps purpurea 20.1

Class: Carbohydrate acid metabolism. Proteins placed by automatic annotation (unreviewed entries).

Member: gluconokinase (EC 2.7.1.12). Genes: CPUR_07995 (M1WI90)
  D-gluconate + ATP = 6-phospho-D-gluconate + ADP + H(+) [RHEA:19433]
